Organism: Natrinema longum. Proteins placed by automatic annotation (unreviewed entries).

Sub-pathway: L-lysine from L-alpha-aminoadipate (Thermus route)
Step 2 of 5: [amino-group carrier protein]-L-2-aminoadipate 6-kinase (EC 2.7.2.17); [amino-group carrier protein]-L-glutamate 6-kinase (EC 2.7.2.19). Genes: lysZ (J0X27_11120, A0A8A2U6H2)
  [amino-group carrier protein]-C-terminal-N-(1,4-dicarboxybutan-1-yl)-L-glutamine + ATP = [amino-group carrier protein]-C-terminal-N-(1-carboxy-5-phosphooxy-5-oxopentan-1-yl)-L-glutamine + ADP [RHEA:41944]
  [amino-group carrier protein]-C-terminal-gamma-(L-glutamyl)-L-glutamate + ATP = [amino-group carrier protein]-C-terminal-gamma-(5-phospho-L-glutamyl)-L-glutamate + ADP [RHEA:52632]
Step 3 of 5: [amino-group carrier protein]-6-phospho-L-2-aminoadipate reductase (EC 1.2.1.103); [amino-group carrier protein]-5-phospho-L-glutamate reductase (EC 1.2.1.106). Genes: lysY (J0X27_11125, A0A8A2U5U6)
  [amino-group carrier protein]-C-terminal-N-(1-carboxy-5-oxopentan-1-yl)-L-glutamine + phosphate + NADP(+) = [amino-group carrier protein]-C-terminal-N-(1-carboxy-5-phosphooxy-5-oxopentan-1-yl)-L-glutamine + NADPH + H(+) [RHEA:41948]
  [amino-group carrier protein]-C-terminal-gamma-(L-glutamyl-5-semialdehyde)-L-glutamate + phosphate + NADP(+) = [amino-group carrier protein]-C-terminal-gamma-(5-phospho-L-glutamyl)-L-glutamate + NADPH + H(+) [RHEA:52668]
Step 4 of 5: [amino group carrier protein]-gamma-(L-lysyl)-L-glutamate aminotransferase (EC 2.6.1.118); [amino-group carrier protein]-gamma-(L-ornithyl)-L-glutamate aminotransferase (EC 2.6.1.124). Genes: lysJ (J0X27_11115, A0A8A2U5C8)
  [amino-group carrier protein]-C-terminal-gamma-(L-lysyl)-L-glutamate + 2-oxoglutarate = [amino-group carrier protein]-C-terminal-N-(1-carboxy-5-oxopentan-1-yl)-L-glutamine + L-glutamate [RHEA:41952]
  [amino-group carrier protein]-C-terminal-gamma-(L-ornithyl)-L-glutamate + 2-oxoglutarate = [amino-group carrier protein]-C-terminal-gamma-(L-glutamyl-5-semialdehyde)-L-glutamate + L-glutamate [RHEA:52672]
Step 5 of 5: [amino group carrier protein]-lysine hydrolase (EC 3.5.1.130); [amino group carrier protein]-ornithine hydrolase (EC 3.5.1.132). Genes: lysK (J0X27_11110, A0A8A2U5F3)
  [amino-group carrier protein]-C-terminal-gamma-(L-lysyl)-L-glutamate + H2O = [amino-group carrier protein]-C-terminal-L-glutamate + L-lysine [RHEA:48684]
  [amino-group carrier protein]-C-terminal-gamma-(L-ornithyl)-L-glutamate + H2O = [amino-group carrier protein]-C-terminal-L-glutamate + L-ornithine [RHEA:52676]

Pathway: L-lysine biosynthesis via AAA pathway (amino-acid biosynthesis) in Natrinema longum.
